A KEGG organism pathway
Organism: Pantoea eucalypti (Prokaryotes > Bacteria > Enterobacteria > Pantoea)
The steps and any description are KEGG's general ones. This genome's genes are matched to them by orthology.

Reactions:
  3-Chloro-2-methyldienelactone => 3-Chloro-2-methylmaleylacetate. 3-Chloro-2-methyldienelactone + H2O <=> 3-Chloro-2-methylmaleylacetate (R09220, EC 3.1.1.45). Catalysed by carboxymethylenebutenolidase: EE896_18185.
  2-Chloro-5-methyl-cis-dienelactone => 2-Chloro-5-methylmaleylacetate. 2-Chloro-5-methyl-cis-dienelactone + H2O <=> 2-Chloro-5-methylmaleylacetate (R09222, EC 3.1.1.45). Catalysed by carboxymethylenebutenolidase: EE896_18185.

This pathway is Toluene degradation - Pantoea eucalypti.
KEGG pathway pey00623
Class: Metabolism > Xenobiotics biodegradation and metabolism
